Organism: Mycobacterium lepromatosis. Proteins placed by automatic annotation (unreviewed entries).

Sub-pathway: adenosylcobalamin from cob(II)yrinate a,c-diamide
Step 2 of 7: corrinoid adenosyltransferase (EC 2.5.1.17). Genes: MLPM_1149 (A0A0F4EQS5)
  2 cob(II)alamin + reduced [electron-transfer flavoprotein] + 2 ATP = 2 adenosylcob(III)alamin + 2 triphosphate + oxidized [electron-transfer flavoprotein] + 3 H(+) [RHEA:28671]
  2 cob(II)yrinate a,c diamide + reduced [electron-transfer flavoprotein] + 2 ATP = 2 adenosylcob(III)yrinate a,c-diamide + 2 triphosphate + oxidized [electron-transfer flavoprotein] + 3 H(+) [RHEA:11528]

Pathway: adenosylcobalamin biosynthesis (cofactor biosynthesis) in Mycobacterium lepromatosis.
